# Enzyme classification > EC_2 transferases > EC_2.8 transferase transferring sulfur-containing group

Organism: Calamus simplicifolius
Source: MapMan bin assignment (PLAZA 5.0)

Genes assigned to this bin (83):
CALSI_Maker00009411, CALSI_Maker00005002, CALSI_Maker00050170, CALSI_Maker00009760, CALSI_Maker00036119, CALSI_Maker00022176, CALSI_Maker00040504, CALSI_Maker00006149, CALSI_Maker00037425, CALSI_Maker00003726, CALSI_Maker00036613, CALSI_Maker00039510, CALSI_Maker00015216, CALSI_Maker00002714, CALSI_Maker00024215, CALSI_Maker00009771, CALSI_Maker00002712, CALSI_Maker00002713, CALSI_Maker00039844, CALSI_Maker00006123, CALSI_Maker00009844, CALSI_Maker00024195, CALSI_Maker00036137, CALSI_Maker00048156, CALSI_Maker00002697,
CALSI_Maker00003755, CALSI_Maker00012864, CALSI_Maker00036617, CALSI_Maker00033371, CALSI_Maker00003381, CALSI_Maker00002706, CALSI_Maker00036607, CALSI_Maker00030239, CALSI_Maker00046459, CALSI_Maker00028559, CALSI_Maker00040509, CALSI_Maker00036110, CALSI_Maker00040525, CALSI_Maker00036597, CALSI_Maker00005004, CALSI_Maker00027489, CALSI_Maker00036122, CALSI_Maker00009783, CALSI_Maker00006611, CALSI_Maker00049160, CALSI_Maker00036615, CALSI_Maker00037429, CALSI_Maker00036126, CALSI_Maker00002710, CALSI_Maker00036117,
CALSI_Maker00000041, CALSI_Maker00036116, CALSI_Maker00050167, CALSI_Maker00002705, CALSI_Maker00009770, CALSI_Maker00010148, CALSI_Maker00036610, CALSI_Maker00024539, CALSI_Maker00003727, CALSI_Maker00006298, CALSI_Maker00036121, CALSI_Maker00036114, CALSI_Maker00009250, CALSI_Maker00028556, CALSI_Maker00049153, CALSI_Maker00048164, CALSI_Maker00015781, CALSI_Maker00036609, CALSI_Maker00009249, CALSI_Maker00006133, CALSI_Maker00009412, CALSI_Maker00012866, CALSI_Maker00006132, CALSI_Maker00037421, CALSI_Maker00009267,
CALSI_Maker00039853, CALSI_Maker00015783, CALSI_Maker00001996, CALSI_Maker00005005, CALSI_Maker00002700, CALSI_Maker00019071, CALSI_Maker00002708, CALSI_Maker00009257

Identifier: 50.2.8
Parent bin: Enzyme classification > EC_2 transferases
